1206720.4 (emmamglass/ProbioticsAndWomensHealth): Tyrosine metabolism
Organism: Nocardia aobensis NBRC 100429
33 reactions and 39 genes.
The model file names no subsystems; reactions are grouped by the subsystem or pathway that their identifiers have in BiGG, VMH, KEGG or MetaCyc, so a group may be only a fragment of its pathway.
Identifiers like mtv:RVBD_0781 are KEGG genes, often of other species, which seem to stand in for this genome's matching genes.

1. 3,4-Dihydroxy-L-Phenylalanine:Oxygen 4,5-Oxidoreductase (Recyclizing) (rxn01494_c), EC 1.13.11.-, 1.13.11.29
   L-Dopa + O2 => 4-(L-Alanin-3-yl)-2-hydroxy-cis,cis-muconate 6-semialdehyde + H+  (cytosol)
   Genes: mtv:RVBD_0781 or nno:NONO_c29660

2. Adrenaline Oxidase (rxn21212_c), EC 1.4.3.4
   L-Adrenaline + H2O + O2 => H2O2 + Methanamine + 3,4-Dihydroxymandelaldehyde  (cytosol)
   Genes: msa:Mycsm_06308 or gta:BCM27_12910

3. 3,4-Dihydroxyphenylglycolaldehyde Reductase (rxn38318_c), EC 1.1.1.1
   3,4-Dihydroxymandelaldehyde + NADH + H+ <=> 3,4-Dihydroxyphenylethyleneglycol + NAD  (cytosol)
   Genes: rhi:NGR_c25690 or fri:FraEuI1c_4356 or pasa:BAOM_3704 or nfa:NFA_38820 or nno:NONO_c61490 or nno:NONO_c20190 or gta:BCM27_12880 or nno:NONO_c31650 or dsy:DSY3044 or lil:LA_3354 or lpl:lp_0082 or hee:hmeg3_11490 or aswu:HUW51_13725 or bpe:BP0777 or ret:RHE_CH00460 or atu:Atu1595 or esi:Exig_1536 or msm:MSMEG_6616 or svt:SVTN_37385

4. S-Adenosyl-L-methionine:catechol O-methyltransferase (rxn03334_c), EC 2.1.1.6
   S-Adenosyl-L-methionine + 3,4-Dihydroxyphenylethyleneglycol <=> 3-Methoxy-4-hydroxyphenylethyleneglycol + S-Adenosyl-homocysteine + H+  (cytosol)
   Genes: mmin:MMIN_34850

5. Adrenaline O-Methyltransferase (rxn21213_c), EC 2.1.1.6
   S-Adenosyl-L-methionine + L-Adrenaline <=> S-Adenosyl-homocysteine + H+ + L-Metanephrine  (cytosol)
   Genes: mmin:MMIN_34850

6. S-Adenosyl-L-methionine:catechol O-methyltransferase (rxn03339_c), EC 2.1.1.6
   Dihydroxymandelic acid + S-Adenosyl-L-methionine <=> Vanillylmandelic acid + S-Adenosyl-homocysteine + H+  (cytosol)
   Genes: mmin:MMIN_34850

7. RXN6666-7 (rxn27001_c), EC 2.1.1.6
   S-Adenosyl-L-methionine + Dopamine <=> S-Adenosyl-homocysteine + H+ + 3-Methoxytyramine  (cytosol)
   Genes: mmin:MMIN_34850

8. S-Adenosyl-L-methionine:catechol O-methyltransferase (rxn02367_c), EC 2.1.1.25, 2.1.1.6
   Homoprotocatechuate + S-Adenosyl-L-methionine <=> Homovanillate + S-Adenosyl-homocysteine + H+  (cytosol)
   Genes: mmin:MMIN_34850

9. Noradrenaline O-Methyltransferase (rxn21210_c), EC 2.1.1.6
   S-Adenosyl-L-methionine + Arterenol <=> S-Adenosyl-homocysteine + H+ + L-Normetanephrine  (cytosol)
   Genes: mmin:MMIN_34850

10. Normetanephrine Oxidase (rxn21214_c), EC 1.4.3.4
   L-Normetanephrine + H2O + O2 => 3-Methoxy-4-hydroxyphenylglycolaldehyde + NH3 + H2O2  (cytosol)
   Genes: msa:Mycsm_06308 or gta:BCM27_12910

11. 3-Methoxy-4-hydroxyphenylglycolaldehyde:NADP+ oxidoreductase (rxn03344_c), EC 1.2.1.5
   H2O + NADP + 3-Methoxy-4-hydroxyphenylglycolaldehyde <=> NADPH + 2 H+ + Vanillylmandelic acid  (cytosol)
   Genes: rha:RHA1_ro01724

12. 3-Methoxy-4-hydroxyphenylglycolaldehyde:NAD+ oxidoreductase (rxn03343_c), EC 1.2.1.3, 1.2.1.5
   3-Methoxy-4-hydroxyphenylglycolaldehyde + H2O + NAD <=> NADH + 2 H+ + Vanillylmandelic acid  (cytosol)
   Genes: rha:RHA1_ro01724

13. 3-Methoxy-4-hydroxyphenylacetaldehyde:NAD+ oxidoreductase (rxn03340_c), EC 1.2.1.5
   3-Methoxy-4-hydroxyphenylacetaldehyde + H2O + NAD <=> NADH + 2 H+ + Homovanillate  (cytosol)
   Genes: rha:RHA1_ro01724

14. 3-Methoxy-4-hydroxyphenylacetaldehyde:NADP+ oxidoreductase (rxn03341_c), EC 1.2.1.5
   H2O + NADP + 3-Methoxy-4-hydroxyphenylacetaldehyde <=> NADPH + 2 H+ + Homovanillate  (cytosol)
   Genes: rha:RHA1_ro01724

15. 3-Methoxytyramine:Oxygen Oxidoreductase (Deaminating) (Copper-Containing) (rxn03342_c), EC 1.4.3.4
   3-Methoxytyramine + H2O + O2 => 3-Methoxy-4-hydroxyphenylacetaldehyde + NH3 + H2O2  (cytosol)
   Genes: msa:Mycsm_06308 or gta:BCM27_12910

16. Metanephrine Oxidase (rxn21216_c), EC 1.4.3.4
   L-Metanephrine + H2O + O2 => H2O2 + Methanamine + 3-Methoxy-4-hydroxyphenylglycolaldehyde  (cytosol)
   Genes: msa:Mycsm_06308 or gta:BCM27_12910

17. 3,4-Dihydroxyphenylglycolaldehyde Dehydrogenase (rxn21215_c), EC 1.2.1.3, 1.2.1.5
   H2O + NAD + 3,4-Dihydroxymandelaldehyde <=> NADH + 2 H+ + Dihydroxymandelic acid  (cytosol)
   Genes: rha:RHA1_ro01724

18. 3,4-Dihydroxymandelaldehyde:NADP+ oxidoreductase (rxn03336_c), EC 1.2.1.5
   H2O + NADP + 3,4-Dihydroxymandelaldehyde <=> NADPH + 2 H+ + Dihydroxymandelic acid  (cytosol)
   Genes: rha:RHA1_ro01724

19. 4-(2-Aminoethyl)-1,2-benzenediol:oxygen (rxn27000_c), EC 1.4.3.21, 1.4.3.4, 1.4.3.6
   Dopamine + H2O + O2 => Protocatechuatealdehyde + NH3 + H2O2  (cytosol)
   Genes: msa:Mycsm_06308 or gta:BCM27_12910

20. 3,4-Dihydroxyphenylacetaldehyde:NAD+ oxidoreductase (rxn28889_c), EC 1.2.1.29, 1.2.1.3, 1.2.1.5
   H2O + NAD + Protocatechuatealdehyde <=> NADH + 2 H+ + Homoprotocatechuate  (cytosol)
   Genes: rha:RHA1_ro01724

21. 3,4-Dihydroxyphenylacetaldehyde:NADP+ oxidoreductase (rxn02365_c), EC 1.2.1.5
   H2O + NADP + Protocatechuatealdehyde <=> NADPH + 2 H+ + Homoprotocatechuate  (cytosol)
   Genes: rha:RHA1_ro01724

22. Tyramine:oxygen oxidoreductase(deaminating)(flavin-containing) (rxn01715_c), EC 1.4.3.21, 1.4.3.4, 1.4.3.6
   Tyramine + H2O + O2 => 4-Hydroxyphenylacetaldehyde + NH3 + H2O2  (cytosol)
   Genes: msa:Mycsm_06308 or gta:BCM27_12910

23. 4-Hydroxyphenylethanol:NAD+ oxidoreductase (rxn38669_c), EC 1.1.1.1, 1.1.1.90
   4-Hydroxyphenylacetaldehyde + NADH + H+ <=> Tyrosol + NAD  (cytosol)
   Genes: nsl:BOX37_20015 or nno:NONO_c46470

24. 4-Hydroxyphenylacetaldehyde:NADP+ oxidoreductase (rxn01944_c), EC 1.2.1.5
   H2O + NADP + 4-Hydroxyphenylacetaldehyde <=> NADPH + 2 H+ + 4-Hydroxyphenylacetate  (cytosol)
   Genes: rha:RHA1_ro01724

25. 4-Hydroxyphenylacetaldehyde:NAD+ oxidoreductase (rxn01943_c), EC 1.2.1.29, 1.2.1.5, 1.2.1.53
   H2O + NAD + 4-Hydroxyphenylacetaldehyde <=> NADH + 2 H+ + 4-Hydroxyphenylacetate  (cytosol)
   Genes: rha:RHA1_ro01724

26. Noradrenaline Oxidase (rxn21211_c), EC 1.4.3.4
   Arterenol + H2O + O2 => NH3 + H2O2 + 3,4-Dihydroxymandelaldehyde  (cytosol)
   Genes: msa:Mycsm_06308 or gta:BCM27_12910

27. Homogentisate 1,2-dioxygenase (rxn32572_c), EC 1.13.11.5
   Homogentisate + O2 => 4-Maleylacetoacetate + H+  (cytosol)
   Genes: nno:NONO_c71750

28. 5-Oxopent-3-ene-1,2,5-tricarboxylate carboxy-lyase (rxn03041_c), EC 4.1.1.68
   5-Carboxy-2-oxohept-3-enedioate + H+ => 2-Hydroxyhepta-2,4-dienedioate + CO2  (cytosol)
   Genes: sti:Sthe_2803

29. rxn02885 (rxn02885_c), EC 5.3.2.M1, 5.3.3.-
   2-Oxohept-3-enedioate <=> 2-Hydroxyhepta-2,4-dienedioate  (cytosol)
   Genes: sti:Sthe_2803

30. 4-Fumarylacetoacetate fumarylhydrola (rxn38106_c), EC 3.7.1.2
   Fumarylacetoacetate + H2O => H+ + Fumarate + Acetoacetate  (cytosol)
   Genes: nno:NONO_c71760

31. Gentisate:oxygen 1,2-oxidoreductase (decyclizing) (rxn01919_c), EC 1.13.11.4
   O2 + Gentisate => Maleylpyruvate + H+  (cytosol)
   Genes: amyc:CU254_18645

32. 3-Maleylpyruvate cis-trans-isomerase (rxn02728_c), EC 5.2.1.2, 5.2.1.4
   Maleylpyruvate <=> 3-Fumarylpyruvate  (cytosol)
   Genes: nca:Noca_2523 or noa:BKM31_03430 or amyc:CU254_18635 or nno:NONO_c02040

33. 3-Fumarylpyruvate Fumarylhydrolase (rxn00801_c), EC 3.7.1.-, 3.7.1.20, 3.7.1.5
   3-Fumarylpyruvate + H2O => Pyruvate + H+ + Fumarate  (cytosol)
   Genes: actw:F7P10_09540 or amyc:CU254_18640 or nsl:BOX37_19980 or rain:Rai3103_09340